Regulon: AALP_AA3G006700 targets
Species: Arabis alpina
Database: PlantRegMap
Method: promoter motif matches that lie in conserved elements or pass the FunTFBS conservation filter

Targets with a functional binding site (FunTFBS) (16):
AALP_AA1G047100 AALP_AA4G026500 AALP_AA5G030000 AALP_AA3G167900 AALP_AA8G371100 AALP_AA2G045400 AALP_AA3G057100 AALP_AA2G259800 AALP_AA4G192100 AALP_AA4G231000 AALP_AA6G306700 AALP_AA5G035900 AALP_AA8G287600 AALP_AA1G179600 AALP_AA7G134000 AALP_AA6G344200

Targets with a motif in a conserved element (48):
AALP_AA4G248500, AALP_AAs47827U000200, AALP_AA8G217500, AALP_AA8G331600, AALP_AA8G373600, AALP_AA8G472100, AALP_AA6G005800, AALP_AA8G054300, AALP_AA2G162400, AALP_AA8G348400, AALP_AA8G068500, AALP_AA7G088000, AALP_AA8G179400, AALP_AA3G322100, AALP_AA4G201600, AALP_AA2G217600, AALP_AA5G043500, AALP_AA1G025300, AALP_AA3G093200, AALP_AAs72951U000300, AALP_AA4G248600, AALP_AA6G007800, AALP_AA3G010900, AALP_AA6G092600, AALP_AA4G233200,
AALP_AA7G250600, AALP_AA5G222100, AALP_AA8G405000, AALP_AA6G153700, AALP_AA8G224500, AALP_AAs72951U000200, AALP_AA1G073000, AALP_AA3G240600, AALP_AA3G081300, AALP_AA3G114000, AALP_AA3G356400, AALP_AA1G266200, AALP_AA3G012500, AALP_AA1G063000, AALP_AA3G215500, AALP_AA3G236000, AALP_AA6G239900, AALP_AA5G274500, AALP_AA7G004300, AALP_AA1G233400, AALP_AA4G074700, AALP_AA4G199300, AALP_AA8G501900
